# minor CHO metabolism > sugar alcohols;stress > biotic

Organism: Chlamydomonas reinhardtii
Source: MapMan bin assignment (MapMan 3, JGI v5.5)

minor CHO metabolism > sugar alcohols;stress > biotic > regulation of transcription (1):
- CHLRE_03g159800v5 (uncharacterized protein)

Parent bin: minor CHO metabolism > sugar alcohols;stress
Child terms with annotated genes: minor CHO metabolism > sugar alcohols;stress > biotic > regulation of transcription (1)
